Organism: Pisum sativum
Source: MapMan bin assignment (PLAZA 5.0)

Cofactor (1):
Psat7g113440

Cofactor (8):
Psat0s3798g0160 Psat1g172440 Psat5g043920 Psat6g027440 Psat6g099000 Psat7g259280 Psat7g259360 Psat7g259440

N-acetyltransferase cofactor (1):
Psat5g299360

MapMan bin: Cell cycle organisation > mitosis and meiosis > sister chromatid separation > cohesin establishment
Identifier: 13.3.4.3
Parent bin: Cell cycle organisation > mitosis and meiosis > sister chromatid separation
Child terms with annotated genes: Cell cycle organisation > mitosis and meiosis > sister chromatid separation > cohesin establishment > cohesin cofactor (WAPL) (1); Cell cycle organisation > mitosis and meiosis > sister chromatid separation > cohesin establishment > cohesin cofactor (PDS5) (8); Cell cycle organisation > mitosis and meiosis > sister chromatid separation > cohesin establishment > N-acetyltransferase cohesin cofactor (CTF7) (1)
